Tetrahydrofolate interconversion in Companilactobacillus allii

Class: One-carbon metabolism. Proteins placed by automatic annotation (unreviewed entries).

Member: glycine hydroxymethyltransferase (EC 2.1.2.1). Genes: glyA (BTM29_11590, A0A1P8Q5M2)
  (6R)-5,10-methylene-5,6,7,8-tetrahydrofolate + glycine + H2O = (6S)-5,6,7,8-tetrahydrofolate + L-serine [RHEA:15481]
Member: formate--tetrahydrofolate ligase (EC 6.3.4.3). Genes: fhs (BTM29_09790, A0A1P8Q4N9)
  (6S)-5,6,7,8-tetrahydrofolate + formate + ATP = (6R)-10-formyltetrahydrofolate + ADP + phosphate [RHEA:20221]
Member: methenyltetrahydrofolate cyclohydrolase (EC 3.5.4.9); methylenetetrahydrofolate dehydrogenase (NADP(+)) (EC 1.5.1.5). Genes: folD (BTM29_08445, A0A1P8Q3Z9)
  (6R)-5,10-methenyltetrahydrofolate + H2O = (6R)-10-formyltetrahydrofolate + H(+) [RHEA:23700]
  (6R)-5,10-methylene-5,6,7,8-tetrahydrofolate + NADP(+) = (6R)-5,10-methenyltetrahydrofolate + NADPH [RHEA:22812]
